Pathway: Monobactam biosynthesis - Candidatus Andeanibacterium colombiense
KEGG pathway acob00261
Organism: Candidatus Andeanibacterium colombiense (Prokaryotes > Bacteria > Alphaproteobacteria > Andeanibacterium)
Derived from the reference map by orthology, which does not show that the pathway is active here.
Class: Metabolism > Biosynthesis of other secondary metabolites

Reactions:
* L-Aspartate => 4-Phospho-L-aspartate. ATP + L-Aspartate <=> ADP + 4-Phospho-L-aspartate (R00480, EC 2.7.2.4). Catalysed by aspartate kinase: P0Y56_11915.
* Sulfate => Adenylyl sulfate. ATP + Sulfate <=> Diphosphate + Adenylyl sulfate (R00529, EC 2.7.7.4). Catalysed by bifunctional enzyme CysN/CysC: cysN (P0Y56_06815); sulfate adenylyltransferase subunit 2: cysD (P0Y56_06810).
* Pyruvate + L-Aspartate 4-semialdehyde => (2S,4S)-4-Hydroxy-2,3,4,5-tetrahydrodipicolinate. L-Aspartate 4-semialdehyde + Pyruvate <=> (2S,4S)-4-Hydroxy-2,3,4,5-tetrahydrodipicolinate + H2O (R10147, EC 4.3.3.7). Catalysed by 4-hydroxy-tetrahydrodipicolinate synthase: dapA (P0Y56_03395).
* (2S,4S)-4-Hydroxy-2,3,4,5-tetrahydrodipicolinate => 2,3,4,5-Tetrahydrodipicolinate. 2,3,4,5-Tetrahydrodipicolinate + NAD+ + H2O <=> (2S,4S)-4-Hydroxy-2,3,4,5-tetrahydrodipicolinate + NADH + H+ (R04198, EC 1.17.1.8). Catalysed by 4-hydroxy-tetrahydrodipicolinate reductase: dapB (P0Y56_08275).
* (2S,4S)-4-Hydroxy-2,3,4,5-tetrahydrodipicolinate => 2,3,4,5-Tetrahydrodipicolinate. 2,3,4,5-Tetrahydrodipicolinate + NADP+ + H2O <=> (2S,4S)-4-Hydroxy-2,3,4,5-tetrahydrodipicolinate + NADPH + H+ (R04199, EC 1.17.1.8). Catalysed by 4-hydroxy-tetrahydrodipicolinate reductase: dapB.

Other genes on the map:
* P0Y56_03055: aspartate-semialdehyde dehydrogenase [K00133; EC 1.2.1.11]
* P0Y56_10295: aspartate-semialdehyde dehydrogenase [K00133; EC 1.2.1.11]
